Organism: Lasallia pustulata. Proteins placed by automatic annotation (unreviewed entries).

Sub-pathway: 4-aminobenzoate from chorismate
Step 1 of 2: aminodeoxychorismate synthase (EC 2.6.1.85). Genes: A0A1W5D745
  chorismate + L-glutamine = 4-amino-4-deoxychorismate + L-glutamate [RHEA:11672]

Pathway: tetrahydrofolate biosynthesis (cofactor biosynthesis) in Lasallia pustulata.
